1307443.5 (emmamglass/Bacterial_Pathogens_GENRE_Database): Peptidoglycan biosynthesis
Organism: Fusobacterium hwasookii ChDC F206
7 reactions and 13 genes.
The model file names no subsystems; reactions are grouped by the subsystem or pathway that their identifiers have in BiGG, VMH, KEGG or MetaCyc, so a group may be only a fragment of its pathway.
The model names genes by KEGG entries, such as halk:CUU95_12670. These are probably homologs, not this organism's own genes.

- UDP-N-acetylmuramoyl-L-alanyl-D-glutamyl-L-lysine + ATP + Ala-Ala ⇌ UDP-N-acetylmuramoyl-L-alanyl-D-glutamyl-L-lysyl-D-alanyl-D-alanine + ADP + Phosphate + H+ in the cytosol. Udp-N-Acetylmuramoyl-L-Alanyl-D-Glutamyl-L-Lysine:Alanyl-D-Alanine Ligase (Adp-Forming) (EC 6.3.2.10), encoded by halk:CUU95_12670 or hmo:HM1_1592 or fhw:RN87_04485 or slac:SKTS_14590.
- Bactoprenyl diphosphate → Undecaprenyl-diphospho-N-acetylmuramoyl--N-acetylglucosamine-L-ala-D-glu-meso-2-6-diaminopimeloyl-D-ala-D-ala in the cytosol. [Poly-N-Acetyl-D-Glucosaminyl-(1->4)-(N-Acetyl-D-Muramoylpentapeptide)]-Diphosphoundecaprenol:[N-Acetyl-D-Glucosaminyl-(1->4)-N-Acetyl-D-Muramoylpentapeptide]-Diphosphoundecaprenol Polysaccharidetransferase (EC 2.4.1.129), encoded by nmv:NITMOv2_4097 or puf:UFO1_2382 or tmt:Tmath_1748 or cpy:Cphy_1337 or eof:NARSGI1_01380.
- Undecaprenyl-diphospho-N-acetylmuramoyl-L-alanyl-D-glutamyl-meso-2-6-diaminopimeloyl-D-alanyl-D-alanine + UDP-N-acetylglucosamine ⇌ Undecaprenyl-diphospho-N-acetylmuramoyl--N-acetylglucosamine-L-ala-D-glu-meso-2-6-diaminopimeloyl-D-ala-D-ala + UDP in the cytosol. Udp-N-Acetyl-D-Glucosamine:Undecaprenyl-Diphospho-N-Acetylmuramoyl-L-Alanyl-Gamma-D-Glutamyl-Meso-2,6-Diaminopimeloyl-D-Alanyl-D-Alanine 4-Beta-N-Acetylglucosaminlytransferase (EC 2.4.1.227), encoded by fhw:RN87_04500 or lxy:O159_16300.
- Bactoprenyl diphosphate + H2O → Undecaprenylphosphate + Phosphate + 2 H+ in the cytosol. Undecaprenyl-diphosphate phosphohydrolase (EC 3.6.1.27), encoded by fhw:RN87_01015.
- UDPMurAc(oyl-L-Ala-D-gamma-Glu-L-Lys-D-Ala-D-Ala) + Undecaprenylphosphate ⇌ MurAc(oyl-L-Ala-D-gamma-Glu-L-Lys-D-Ala-D-Ala)-diphospho- undecaprenol + UMP in the cytosol. Udpmurac(Oyl-L-Ala-D-Gamma-Glu-L-Lys-D-Ala-D-Ala):Undecaprenyl-Phosphate Phospho-N-Acetylmuramoyl-Pentapeptide-Transferase (EC 2.7.8.13), encoded by fhw:RN87_04490.
- Undecaprenylphosphate + UDP-N-acetylmuramoyl-L-alanyl-D-glutamyl-6-carboxy-L-lysyl-D-alanyl- D-alanine ⇌ UMP + Undecaprenyl-diphospho-N-acetylmuramoyl-L-alanyl-D-glutamyl-meso-2-6-diaminopimeloyl-D-alanyl-D-alanine in the cytosol. Udp-N-Acetylmuramoyl-L-Alanyl-Gamma-D-Glutamyl-Meso-2,6-Diaminopimeloyl-D-Alanyl-D-Alanine:Undecaprenyl-Phosphate Phospho-N-Acetylmuramoyl-Pentapeptide-Transferase (EC 2.7.8.13), encoded by fhw:RN87_04490.
- MurAc(oyl-L-Ala-D-gamma-Glu-L-Lys-D-Ala-D-Ala)-diphospho- undecaprenol + UDP-N-acetylglucosamine ⇌ Undecaprenyl-diphospho-N-acetylmuramoyl-(N-acetylglucosamine)-L-alanyl-gamma-D-glutamyl-L-lysyl-D-alanyl-D-alanine + UDP in the cytosol. Udp-N-Acetyl-D-Glucosamine:N-Acetyl-Alpha-D-Muramyl(Oyl-L-Ala-Gamma-D-Glu-L-Lys-D-Ala-D-Ala)-Diphosphoundecaprenol 4-Beta-N-Acetylglucosaminlytransferase (EC 2.4.1.227), encoded by fhw:RN87_04500 or lxy:O159_16300.